LPS lipid A biosynthesis in Sulfurimonas gotlandica GD1

Class: Bacterial outer membrane biogenesis. Proteins placed by automatic annotation (unreviewed entries).

Member: UDP-N-acetylglucosamine diphosphorylase (EC 2.7.7.23); glucosamine-1-phosphate N-acetyltransferase (EC 2.3.1.157). Genes: glmU (SMGD1_2815, B6BJT7)
  N-acetyl-alpha-D-glucosamine 1-phosphate + UTP + H(+) = UDP-N-acetyl-alpha-D-glucosamine + diphosphate [RHEA:13509]
  alpha-D-glucosamine 1-phosphate + acetyl-CoA = N-acetyl-alpha-D-glucosamine 1-phosphate + CoA + H(+) [RHEA:13725]
Member: UDP-3-O-(3-hydroxymyristoyl)glucosamine N-acyltransferase (EC 2.3.1.191). Genes: lpxD (SMGD1_2626, B6BK56)
  a UDP-3-O-[(3R)-3-hydroxyacyl]-alpha-D-glucosamine + a (3R)-hydroxyacyl-[ACP] = a UDP-2-N,3-O-bis[(3R)-3-hydroxyacyl]-alpha-D-glucosamine + holo-[ACP] + H(+) [RHEA:53836]
